Organism: Acetonema longum DSM 6540. Proteins placed by automatic annotation (unreviewed entries).

Sub-pathway: dUMP from dCTP
Step 1 of 1: dCTP deaminase (dUMP-forming) (EC 3.5.4.30). Genes: dcd (ALO_00045, F7NDA2)
  dCTP + 2 H2O = dUMP + NH4(+) + diphosphate [RHEA:19205]

Pathway: dUMP biosynthesis (pyrimidine metabolism) in Acetonema longum DSM 6540.
